Clusters of the STRING functional association network
Organism: Xenopus tropicalis

Mixed, incl. N,N-dimethylaniline monooxygenase activity, and Nitrogen utilization: eef2k, lyn-2, cep57, LOC100489107, LOC100489254, LOC100489408, MGC89174, fmo2, fmo1, ENSXETP00000012141, acp7, fmo5.2, fmo5.1, serhl, aadacl3, ENSXETP00000034323, fmo3, tmlhe, nceh1, sall1, LOC100490281, ephx4
N,N-dimethylaniline monooxygenase activity, and Nitrogen utilization: eef2k, lyn-2, LOC100489408, MGC89174, fmo2, fmo1, ENSXETP00000012141, fmo5.2, fmo5.1, serhl, aadacl3, ENSXETP00000034323, fmo3, nceh1, LOC100490281, ephx4
N,N-dimethylaniline monooxygenase activity, and Nitrogen utilization: eef2k, lyn-2, fmo2, ENSXETP00000012141, fmo5.2, fmo5.1, aadacl3, ENSXETP00000034323, nceh1, LOC100490281, ephx4
N,N-dimethylaniline monooxygenase activity, and Nitrogen utilization: lyn-2, fmo2, fmo5.2, aadacl3, LOC100490281, ephx4
Organellar large ribosomal subunit: mrpl48, mrpl39, MRPL52, mrpl28, mrpl55, mrpl35, mrps30, mrpl18, gadd45gip1, MRPL58, mrpl45, mrpl10, mrpl51
Mixed, incl. Centrosome localisation domain of Cep57, and Taurine catabolism dioxygenase TauD, TfdA family: cep57, LOC100489254, acp7, tmlhe, sall1
Mixed, incl. Mitochondrial translational termination, and rRNA import into mitochondrion: mrpl39, mrpl28, mrpl18, gadd45gip1, MRPL58
Mixed, incl. Alpha/beta hydrolase fold, and N-acylethanolamine metabolic process: abhd16a, fahd1, abhd4, gde1, abhd18, phyhd1, nt5dc1, LDAH, abhd11, LOC100491633, abhd8, abhd12, dagla, abhd17a, abhd10, abhd12b, abhd6, abhd3, faah.1, NAPEPLD
Mixed, incl. Monoacylglycerol catabolic process, and N-acylethanolamine metabolic process: abhd16a, abhd4, gde1, abhd18, abhd11, abhd8, abhd12, dagla, abhd17a, abhd12b, abhd6, abhd3, faah.1, NAPEPLD
Mixed, incl. Monoacylglycerol catabolic process, and N-acylethanolamine metabolic process: abhd4, gde1, abhd12, dagla, abhd6, faah.1, NAPEPLD
Alpha/beta hydrolase fold-1, and Phosphatidylserine catabolic process: abhd16a, abhd18, abhd11, abhd8, abhd3
Mixed, incl. Perilipin family, and Epoxide hydrolase-like: plin2, Samd9l, abhd5, trpv1, lnpep, plin1
Mixed, incl. protein-L-isoaspartate (D-aspartate) O-methyltransferase activity, and Alpha/beta hydrolase family: mettl6, tmem183a, rerg, RNF167, ABHD14A, abhd14b, rnf19a, bri3bp, PPP1R14C, pcmt1, vrk2, LOC100216173
Mixed, incl. Postsynaptic modulation of chemical synaptic transmission, and PKC-activated protein phosphatase-1 inhibitor: tmem183a, RNF167, rnf19a, PPP1R14C, pcmt1, vrk2
Mixed, incl. Alpha/beta hydrolase family, and Phosphoinositide phospholipase C family: mettl6, rerg, ABHD14A, abhd14b, bri3bp, LOC100216173
Regulation of potassium ion import, and Patatin-like phospholipase: bspry, ipp, pnpla1, pnpla7, cntd1, PNPLA8, WNK3, WNK1
Mixed, incl. Icosanoid biosynthetic process, and Response to prostaglandin E: lta4h, ALOX5, fitm2, ptgs2, PTGIS, Ltb4r, ltb4r2, PTGER2, cotl1, pik3cg-2, PTGER3, ptges, ptger4, sap30bp, hpgds, hpgd, PTGES2, prxl2b, alox5ap, ptgs1, ltc4s.2, ptges3
Prostanoid biosynthetic process, and Response to prostaglandin E: ptgs2, PTGIS, PTGER2, PTGER3, ptges, ptger4, hpgds, PTGES2, prxl2b, ptgs1, ptges3
prostaglandin-E synthase activity, and Cyclooxygenase pathway: ptgs2, ptges, PTGES2, ptgs1, ptges3
Mixed, incl. Mitochondrial 28S ribosomal protein S30 (PDCD9), and Ribosomal protein S10p/S20e: mrpl48, MRPL52, mrpl55, mrpl35, mrps30, mrpl51
Leukotriene biosynthetic process, and Lipoxygenase: lta4h, ALOX5, cotl1, pik3cg-2, sap30bp, alox5ap, ltc4s.2
Mixed, incl. Protein peptidyl-prolyl isomerization, and Pore complex: nt5m-2, cxorf56, ppid, slc25a1, agap1-2, LOC101731934, gas2l2, LOC100490271, rwdd4, slc25a4, LOC105948322, zc3h15, klhdc1, polr2b-2, LOC100486858, F6RY12_XENTR, gprc5cl2, nrbp1-2, ctss.2, rwdd1, ENSXETP00000029538, rell1, aggf1, LOC100145144, leng1, PPIL6, vdac1, tmem123, drg1, tstd3, acsf2, vdac3, slc25a5, drg2, akap7, grn, ppif, LOC100496569, vdac2, c15orf40
Mixed, incl. Protein peptidyl-prolyl isomerization, and Pore complex: cxorf56, ppid, slc25a1, agap1-2, LOC101731934, LOC100490271, rwdd4, slc25a4, LOC105948322, zc3h15, F6RY12_XENTR, gprc5cl2, nrbp1-2, ctss.2, rwdd1, ENSXETP00000029538, rell1, LOC100145144, leng1, PPIL6, vdac1, tmem123, drg1, tstd3, acsf2, vdac3, slc25a5, drg2, akap7, grn, ppif, LOC100496569, vdac2, c15orf40
Mixed, incl. Cyclophilin type peptidyl-prolyl cis-trans isomerase/CLD, and Pore complex: cxorf56, ppid, slc25a1, agap1-2, LOC101731934, LOC100490271, slc25a4, LOC105948322, F6RY12_XENTR, nrbp1-2, ctss.2, ENSXETP00000029538, LOC100145144, leng1, PPIL6, vdac1, tmem123, tstd3, acsf2, vdac3, slc25a5, akap7, grn, ppif, LOC100496569, vdac2, c15orf40
Mixed, incl. Cyclophilin type peptidyl-prolyl cis-trans isomerase/CLD, and Porin activity: cxorf56, ppid, slc25a1, LOC101731934, LOC100490271, slc25a4, F6RY12_XENTR, LOC100145144, leng1, PPIL6, vdac1, tmem123, tstd3, acsf2, vdac3, slc25a5, akap7, grn, ppif, LOC100496569, vdac2, c15orf40
Mixed, incl. Porin activity, and Cyclosporin A binding: cxorf56, ppid, slc25a1, LOC101731934, LOC100490271, slc25a4, F6RY12_XENTR, LOC100145144, vdac1, tmem123, vdac3, slc25a5, grn, ppif, LOC100496569, vdac2, c15orf40
Porin activity, and ATP:ADP antiporter activity: slc25a4, vdac1, vdac3, slc25a5, vdac2
Mitochondrial citrate transmembrane transport, and Regulation of respiratory burst: cxorf56, slc25a1, LOC101731934, grn, c15orf40
Mixed, incl. AKAP7 25 RNA ligase-like domain, and butyrate-CoA ligase activity: leng1, PPIL6, tstd3, acsf2, akap7
ZC3H15/TMA46 family, C-terminal, and C-terminal region of MMR_HSR1 domain: rwdd4, zc3h15, rwdd1, drg1, drg2
Mixed, incl. Ubiquitin-dependent protein catabolic process via the C-end degron rule pathway, and Regulation of skeletal muscle contraction: nt5m-2, gas2l2, klhdc1, polr2b-2, LOC100486858, aggf1
Mixed, incl. Papain family cysteine protease, and Xylanase inhibitor N-terminal: epdr1-2, clec10a, ctss, mgrn1, ctsc, LOC101733630, ctsw, LOC100487404, CTSZ, usp19-2, ctse, CDCP1, LOC100485774, LOC100485630, pgc, furin, LOC594890, ctsf, slx4ip, CTSO, ctsb, atrnl1, LOC100494590, LOC100124852, LOC105945585, ENSXETP00000028545, LOC100493461, LOC100486192, LOC100489529, ATRN, LOC100486484, ifitm3, LOC100489782, LOC496913, ENSXETP00000038728, pga4, lgmn, MGC147402, glb1l2, bcs1l, ren
Xylanase inhibitor N-terminal, and Papain family cysteine protease: epdr1-2, clec10a, ctss, ctsc, LOC101733630, ctsw, CTSZ, usp19-2, ctse, LOC100485774, pgc, furin, LOC594890, ctsb, LOC100494590, LOC100124852, LOC105945585, ENSXETP00000028545, LOC100493461, LOC100486192, LOC100489529, LOC100486484, ifitm3, LOC100489782, LOC496913, ENSXETP00000038728, pga4, lgmn, MGC147402, glb1l2, ren
Papain family cysteine protease, and Xylanase inhibitor N-terminal: epdr1-2, clec10a, ctss, ctsc, ctsw, CTSZ, usp19-2, ctse, LOC100485774, furin, LOC594890, ctsb, LOC100494590, LOC100124852, LOC105945585, ENSXETP00000028545, LOC100493461, LOC100489529, ifitm3, LOC100489782, pga4, lgmn, ren
Papain family cysteine protease, and Aspartyl protease: epdr1-2, clec10a, ctss, ctsc, ctsw, CTSZ, LOC100485774, furin, ctsb, LOC100494590, LOC105945585, ENSXETP00000028545, LOC100489529, ifitm3, LOC100489782, lgmn, ren
Papain family cysteine protease, and Peptidase C13 family: epdr1-2, ctsc, ctsw, CTSZ, LOC100485774, LOC100494590, LOC105945585, ENSXETP00000028545, lgmn, ren
Peptidase C13 family, and Papain family cysteine protease: ctsc, CTSZ, LOC100485774, LOC100494590, lgmn
Mixed, incl. Peptidase S8 pro-domain, and Xylanase inhibitor N-terminal: clec10a, furin, ctsb, LOC100489529, ifitm3
Serine-type carboxypeptidase activity, and Beta-galactosidase: LOC101733630, LOC100486484, ENSXETP00000038728, MGC147402, glb1l2
Mixed, incl. FAD-binding domain, PCMH-type, and Kelch motif: mgrn1, ctsf, atrnl1, ATRN, bcs1l
